Folate transport and metabolism - Aerococcus christensenii
KEGG pathway acg04981
Organism: Aerococcus christensenii (Prokaryotes > Bacteria > Bacilli > Aerococcus)
The steps and any description are KEGG's general ones. This genome's genes are matched to them by orthology.
Class: Organismal Systems > Digestive system

[Genes]
AWM71_07570: hypothetical protein [K01934; EC 6.3.3.2]
AWM71_07230: hypothetical protein [K00287; EC 1.5.1.3]
glyA (AWM71_07600): serine hydroxymethyltransferase [K00600; EC 2.1.2.1]
AWM71_07225: thymidylate synthase [K00560; EC 2.1.1.45]
